Organism: Nakamurella multipartita DSM 44233. Proteins placed by automatic annotation (unreviewed entries).

Sub-pathway: 2-hydroxy-3-oxobutyl phosphate from D-ribulose 5-phosphate
Step 1 of 1: 3,4-dihydroxy-2-butanone-4-phosphate synthase (EC 4.1.99.12); GTP cyclohydrolase II (EC 3.5.4.25). Genes: ribBA (Namu_4151, C8XIH5)
  D-ribulose 5-phosphate = (2S)-2-hydroxy-3-oxobutyl phosphate + formate + H(+) [RHEA:18457]
  GTP + 4 H2O = 2,5-diamino-6-hydroxy-4-(5-phosphoribosylamino)-pyrimidine + formate + 2 phosphate + 3 H(+) [RHEA:23704]

Sub-pathway: 5-amino-6-(D-ribitylamino)uracil from GTP
Step 2 of 4: diaminohydroxyphosphoribosylaminopyrimidine deaminase (EC 3.5.4.26); 5-amino-6-(5-phosphoribosylamino)uracil reductase (EC 1.1.1.193). Genes: Namu_0753 (C8X999)
  2,5-diamino-6-hydroxy-4-(5-phosphoribosylamino)-pyrimidine + H2O + H(+) = 5-amino-6-(5-phospho-D-ribosylamino)uracil + NH4(+) [RHEA:21868]
  5-amino-6-(5-phospho-D-ribitylamino)uracil + NADP(+) = 5-amino-6-(5-phospho-D-ribosylamino)uracil + NADPH + H(+) [RHEA:17845]

Sub-pathway: riboflavin from 2-hydroxy-3-oxobutyl phosphate and 5-amino-6-(D-ribitylamino)uracil
Step 1 of 2: 6,7-dimethyl-8-ribityllumazine synthase (EC 2.5.1.78). Genes: ribH (Namu_4150, C8XIH4)
  (2S)-2-hydroxy-3-oxobutyl phosphate + 5-amino-6-(D-ribitylamino)uracil = 6,7-dimethyl-8-(1-D-ribityl)lumazine + phosphate + 2 H2O + H(+) [RHEA:26152]

Pathway: riboflavin biosynthesis (cofactor biosynthesis) in Nakamurella multipartita DSM 44233.
